One subsystem of 2735136.5 (emmamglass/ProbioticsAndWomensHealth), a genome-scale metabolic model of Corynebacterium wankanglinii: 10 reactions and 12 genes.
The model file names no subsystems; reactions are grouped by the subsystem or pathway that their identifiers have in BiGG, VMH, KEGG or MetaCyc, so a group may be only a fragment of its pathway.
Gene identifiers with a prefix, such as dat:HRM2_08670, appear to be sequence matches in KEGG and can belong to other species.

- D-Mannitol + Protein N-pros-phosphohistidine <=> Protein histidine + 1-O-phosphonato-D-mannitol in the cytosol. Protein-N(pai)-phosphohistidine:sugar N(pai)-phosphotransferase (EC 2.7.1.69), encoded by dat:HRM2_08670.
- D-Mannose1-phosphate <=> D-mannose-6-phosphate in the cytosol. D-Mannose 6-phosphate 1,6-phosphomutase (EC 5.4.2.8), encoded by cuv:CUREI_02405.
- D-mannose-6-phosphate <=> 6-O-phosphonato-beta-D-fructofuranose in the cytosol. D-mannose-6-phosphate aldose-ketose-isomerase (EC 5.3.1.8), encoded by ica:Intca_2512 or cuv:CUREI_02415.
- ATP + D-Fructose <=> ADP + H+ + 6-O-phosphonato-beta-D-fructofuranose in the cytosol. ATP:D-fructose 6-phosphotransferase (EC 2.7.1.1, 2.7.1.4), encoded by cii:CIMIT_01870.
- PPi + 6-O-phosphonato-beta-D-fructofuranose <=> Phosphate + H+ + 1,6-di-O-phosphonato-beta-D-fructofuranose in the cytosol. Diphosphate:Beta-D-Fructose-6-Phosphate 1-Phosphotransferase (EC 2.7.1.90), encoded by cuv:CUREI_05235.
- Levan + H2O <=> D-Fructose in the cytosol. beta-D-Fructan fructohydrolase (EC 3.2.1.80), encoded by marf:CJ739_2575.
- GTP + D-Mannose1-phosphate => PPi + GDP-mannose in the cytosol. Mannose-1-Phosphate Guanylyltransferase (EC 2.7.7.13), encoded by cgt:cgR_2694 or cuv:CUREI_02385.
- D-Allose 6-phosphate <=> Allulose 6-phosphate in the cytosol. D-Allose-6-Phosphate Aldose-Ketose-Isomerase (EC 5.3.1.-), encoded by cuv:CUREI_09000.
- D-fructose-1-phosphate <=> Glycerone-phosphate + D-Glyceraldehyde in the cytosol. D-Fructose 1-phosphate D-glyceraldehyde-3-phosphate-lyase (EC 4.1.2.13), encoded by cuv:CUREI_10045.
- D-Glyceraldehyde + ATP <=> ADP + H+ + Glyceraldehyde3-phosphate in the cytosol. ATP:D-glyceraldehyde 3-phosphotransferase (EC 2.7.1.28), encoded by cee:CENDO_00155.

Genes: dat:HRM2_08670, cuv:CUREI_02405, ica:Intca_2512, cuv:CUREI_02415, marf:CJ739_2575, cii:CIMIT_01870, cgt:cgR_2694, cuv:CUREI_02385, cee:CENDO_00155, cuv:CUREI_09000, cuv:CUREI_05235, cuv:CUREI_10045

Subsystem: Fructose and mannose metabolism